Organism: Arabidopsis thaliana
Source: MapMan bin assignment (PLAZA 5.0)

Genes assigned to this bin (3):
- NSH3 (inosine-uridine preferring nucleoside hydrolase family protein)
- NSH4 (Inosine-uridine preferring nucleoside hydrolase family protein)
- NSH5 (Inosine-uridine preferring nucleoside hydrolase family protein)

MapMan bin: Nucleotide metabolism > purines > extracellular ATP > nucleoside hydrolase (NSH3)
Identifier: 6.1.6.4
Parent bin: Nucleotide metabolism > purines > extracellular ATP
